Organism: Leptospira noumeaensis. Proteins placed by automatic annotation (unreviewed entries).

Other members. Genes: lspA (EHQ24_03290, A0A4R9IGC9)

Pathway: lipoprotein biosynthesis (signal peptide cleavage) (protein modification) in Leptospira noumeaensis.
